Pantothenate/CoA biosynthesis in Ehrlichia chaffeensis Arkansas

Genome GCF_000013145.1 (Alphaproteobacteria); 3 of 13 orthologous groups present.

- CoaBC, Phosphopantothenoylcysteine synthetase (COG0452; EC 4.1.1.36;EC 6.3.2.5): ECH_RS00285 (WP_011452378.1, 180 aa), ECH_RS01525 (WP_006009985.1, 216 aa)
- CoaD, Phosphopantetheine adenylyltransferase (COG0669; EC 2.7.7.3): ECH_RS03060 (WP_006011080.1, 165 aa)
- CoaE, Dephospho-CoA kinase (COG0237; EC 2.7.1.24): ECH_RS03325 (WP_006009807.1, 202 aa)
Not found in this genome: PanB (COG0413), PanE (COG1893), PanD (COG0853), GadA (COG0076), PanC (COG0414), aPPS (COG1701), CoaA (COG1072), PanK (COG5146), PoK (COG1829), CAB4 (COG1019)
